L-methionine biosynthesis via salvage pathway in Rhodopseudomonas palustris HaA2

Class: Amino-acid biosynthesis. Proteins placed by automatic annotation (unreviewed entries).

Sub-pathway: S-methyl-5-thio-alpha-D-ribose 1-phosphate from S-methyl-5'-thioadenosine (phosphorylase route)
Step 1 of 1: S-methyl-5'-thioadenosine phosphorylase (EC 2.4.2.28). Genes: mtnP (RPB_4698, Q2IQX9)
  S-methyl-5'-thioadenosine + phosphate = 5-(methylsulfanyl)-alpha-D-ribose 1-phosphate + adenine [RHEA:11852]

Sub-pathway: L-methionine from S-methyl-5-thio-alpha-D-ribose 1-phosphate
Step 1 of 6: S-methyl-5-thioribose-1-phosphate isomerase (EC 5.3.1.23). Genes: mtnA (RPB_4697, Q2IQY0)
  5-(methylsulfanyl)-alpha-D-ribose 1-phosphate = 5-(methylsulfanyl)-D-ribulose 1-phosphate [RHEA:19989]
